L-tryptophan biosynthesis in Cupriavidus basilensis

Class: Amino-acid biosynthesis. Proteins placed by automatic annotation (unreviewed entries).

Sub-pathway: L-tryptophan from chorismate
Step 1 of 5: anthranilate synthase (EC 4.1.3.27). Genes: trpE (RR42_m3726, A0A0C4YKC5)
  chorismate + L-glutamine = anthranilate + pyruvate + L-glutamate + H(+) [RHEA:21732]
Step 2 of 5: anthranilate phosphoribosyltransferase (EC 2.4.2.18). Genes: trpD (RR42_m3728, A0A0C4YE52)
  N-(5-phospho-beta-D-ribosyl)anthranilate + diphosphate = 5-phospho-alpha-D-ribose 1-diphosphate + anthranilate [RHEA:11768]
Step 3 of 5: phosphoribosylanthranilate isomerase (EC 5.3.1.24). Genes: trpF (RR42_m2916, A0A0C4YBK0)
  N-(5-phospho-beta-D-ribosyl)anthranilate = 1-(2-carboxyphenylamino)-1-deoxy-D-ribulose 5-phosphate [RHEA:21540]
Step 4 of 5: indole-3-glycerol-phosphate synthase (EC 4.1.1.48). Genes: trpC (RR42_m3729, A0A0C4YGN1)
  1-(2-carboxyphenylamino)-1-deoxy-D-ribulose 5-phosphate + H(+) = (1S,2R)-1-C-(indol-3-yl)glycerol 3-phosphate + CO2 + H2O [RHEA:23476]
Step 5 of 5: tryptophan synthase (EC 4.2.1.20). Genes: trpB (RR42_m2915, A0A0C4Y4K4), trpA (RR42_m2913, A0A0C4YBP5)
  (1S,2R)-1-C-(indol-3-yl)glycerol 3-phosphate + L-serine = D-glyceraldehyde 3-phosphate + L-tryptophan + H2O [RHEA:10532]
